Pyrimidine synthesis in Paraprevotella xylaniphila YIT 11841
Subsystem of AGORA2 Paraprevotella xylaniphila YIT 11841, a genome-scale metabolic model of Paraprevotella xylaniphila YIT 11841, version 2.01. It holds 23 reactions and 17 genes.
Reactions are grouped by the subsystem they have in other AGORA2 strains.

1. Carbamoyl-Phosphate Synthase (Glutamine-Hydrolysing), EC 6.3.5.5
   2 ATP + L-glutamine + Water + Bicarbonate → 2 ADP + Carbamoyl phosphate + L-glutamate + 2 proton + hydrogenphosphate  (cytoplasm)
   Genes: 762982.3.2706_1.peg or 762982.3.2707_4.peg or 762982.3.341_1.peg

2. aspartate carbamoyltransferase, EC 2.1.3.2
   L-aspartate + Carbamoyl phosphate → N-Carbamoyl-L-aspartate + proton + hydrogenphosphate  (cytoplasm)
   Genes: 762982.3.2565_5.peg

3. Dihydroorotase, EC 3.5.2.3
   (S)-dihydroorotate + Water ⇌ N-Carbamoyl-L-aspartate + proton  (cytoplasm)
   Genes: 762982.3.1023_6.peg

4. CTP Synthase (Glutamine), EC 6.3.4.2
   ATP + L-glutamine + Water + UTP → ADP + CTP + L-glutamate + 2 proton + hydrogenphosphate  (cytoplasm)
   Genes: 762982.3.1117_19.peg

5. Fumarate dependent DHORD, EC 1.3.98.1
   (S)-dihydroorotate + Fumarate → Orotate + Succinate  (cytoplasm)
   Genes: 762982.3.1713_8.peg or 762982.3.1714_9.peg

6. Orotidine-5-phosphate pyrophosphate phosphoribosyltransferase, EC 2.4.2.10
   Orotate + 5-Phospho-alpha-D-ribose 1-diphosphate → Orotidine 5-phosphate + Diphosphate  (cytoplasm)
   Genes: 762982.3.1204_13.peg

7. Orotidine-5-Phosphate Decarboxylase, EC 4.1.1.23
   proton + Orotidine 5-phosphate → Carbon dioxide + UMP  (cytoplasm)
   Genes: 762982.3.424_14.peg

8. thymidine kinase GTPThymidine, EC 2.7.1.21
   GTP + Thymidine → dTMP + GDP + proton  (cytoplasm)

9. Uridine Kinase (ATP:Uridine), EC 2.7.1.213, 2.7.1.48
   ATP + Uridine → ADP + proton + UMP  (cytoplasm)
   Genes: g.3278.peg.716 or g.3278.peg.2979 or g.3278.peg.3136

10. cytidine kinase (dCTP:Cytidine), EC 2.7.1.48
   Cytidine + dCTP → CMP + dCDP + proton  (cytoplasm)
   Genes: g.3278.peg.3136

11. cytidine kinase (dUTP:Cytidine), EC 2.7.1.48
   Cytidine + dUTP → CMP + dUDP + proton  (cytoplasm)
   Genes: g.3278.peg.3136

12. cytidine kinase (dATP:Cytidine), EC 2.7.1.48
   Cytidine + dATP → CMP + dADP + proton  (cytoplasm)
   Genes: g.3278.peg.3136

13. cytidine kinase (dGTP:Cytidine), EC 2.7.1.48
   Cytidine + dGTP → CMP + dGDP + proton  (cytoplasm)
   Genes: g.3278.peg.3136

14. cytidine kinase (dTTP:Cytidine), EC 2.7.1.48
   Cytidine + dTTP → CMP + dTDP + proton  (cytoplasm)
   Genes: g.3278.peg.3136

15. uridine kinase (GTP:Uridine), EC 2.7.1.48
   GTP + Uridine → GDP + proton + UMP  (cytoplasm)
   Genes: g.3278.peg.716 or g.3278.peg.2979 or g.3278.peg.3136

16. uridine kinase (ITP:Uridine), EC 2.7.1.48
   ITP(3-) + Uridine → proton + IDP(3-) + UMP  (cytoplasm)
   Genes: g.3278.peg.2979 or g.3278.peg.716 or g.3278.peg.3136

17. uridine kinase (UTP:Uridine), EC 2.7.1.48
   Uridine + UTP → proton + UDP + UMP  (cytoplasm)
   Genes: g.3278.peg.3136

18. uridine kinase (dCTP:Uridine), EC 2.7.1.48
   dCTP + Uridine → dCDP + proton + UMP  (cytoplasm)
   Genes: g.3278.peg.3136

19. uridine kinase (dUTP:Uridine), EC 2.7.1.48
   dUTP + Uridine → dUDP + proton + UMP  (cytoplasm)
   Genes: g.3278.peg.3136

20. uridine kinase (dATP:Uridine), EC 2.7.1.48
   dATP + Uridine → dADP + proton + UMP  (cytoplasm)
   Genes: g.3278.peg.3136

21. uridine kinase (dGTP:Uridine), EC 2.7.1.48
   dGTP + Uridine → dGDP + proton + UMP  (cytoplasm)
   Genes: g.3278.peg.3136

22. uridine kinase (dTTP:Uridine), EC 2.7.1.48
   dTTP + Uridine → dTDP + proton + UMP  (cytoplasm)
   Genes: g.3278.peg.3136

23. yUMP synthetase, EC 4.2.1.70
   alpha-D-Ribose 5-phosphate + uracil ⇌ Water + Pseudouridine 5-phosphate  (cytoplasm)
   Genes: (g.3278.peg.1669 and g.3278.peg.2319) or unknown genes and g.3278.peg.2551 and g.3278.peg.2006 and unknown gene)